# Photosynthesis > photophosphorylation > photosystem II > photosynthetic acclimation > acclimation factor activities

Organism: Citrus clementina
Source: MapMan bin assignment (PLAZA 5.0)

Photosynthesis > photophosphorylation > photosystem II > photosynthetic acclimation > acclimation factor activities > acclimation factor (MPH2) (1):
LOC18055397

Photosynthesis > photophosphorylation > photosystem II > photosynthetic acclimation > acclimation factor activities > acclimation factor (APE) (1):
LOC18039577

Photosynthesis > photophosphorylation > photosystem II > photosynthetic acclimation > acclimation factor activities > light-responsive regulatory protein (SEP) (4):
LOC18036117, Ciclev10029534m.g, LOC18044162, LOC18054629

Identifier: 1.1.1.5.5
Parent bin: Photosynthesis > photophosphorylation > photosystem II > photosynthetic acclimation
Child terms with annotated genes: Photosynthesis > photophosphorylation > photosystem II > photosynthetic acclimation > acclimation factor activities > acclimation factor (MPH2) (1); Photosynthesis > photophosphorylation > photosystem II > photosynthetic acclimation > acclimation factor activities > acclimation factor (APE) (1); Photosynthesis > photophosphorylation > photosystem II > photosynthetic acclimation > acclimation factor activities > light-responsive regulatory protein (SEP) (4)
